Clusters of the STRING functional association network
Organism: Daphnia magna
Each line gives the genes, then the name.

EOG090X09YS, APZ42_028276, APZ42_015976, APZ42_025965, EOG090X0IGM, EOG090X0F2L, APZ42_029688, APZ42_013323, APZ42_011259, APZ42_030836, APZ42_024522, APZ42_020698 -> Mixed, incl. Organellar large ribosomal subunit, and Ribosomal protein L23
APZ42_026400, APZ42_026575, APZ42_013463, APZ42_024073, APZ42_019899, APZ42_027275, APZ42_000821, APZ42_014760, APZ42_011356, EOG090X0DE4, EOG090X0COM -> Organellar large ribosomal subunit
APZ42_026575, APZ42_013463, APZ42_024073, APZ42_019899, APZ42_027275, EOG090X0COM -> Mixed, incl. Ribosomal protein S2, and Ribosomal protein L2
APZ42_030109, APZ42_024534, EOG090X0IZN, APZ42_010974, APZ42_017594, APZ42_029106, APZ42_014336, APZ42_020540, APZ42_032729, APZ42_030435, APZ42_028670, APZ42_026847, APZ42_026920, APZ42_012353, APZ42_017640, APZ42_025534, APZ42_023483, APZ42_030647, APZ42_028773, APZ42_025749, APZ42_024903, APZ42_015373, APZ42_015452, APZ42_014474, APZ42_013350, EOG090X0DNU, APZ42_011455, APZ42_011665, EOG090X0CZV, APZ42_033869, APZ42_033651, APZ42_033282, APZ42_033184, APZ42_032630, APZ42_031689, APZ42_031040, APZ42_028879, APZ42_028619, APZ42_023159, APZ42_022724, APZ42_022725, APZ42_021996, APZ42_020435, APZ42_019564, APZ42_019354, APZ42_018607, APZ42_017863, APZ42_017795 -> GTP hydrolysis and joining of the 60S ribosomal subunit
APZ42_019487, APZ42_021144, APZ42_033269, APZ42_021279, APZ42_024157, APZ42_010947, APZ42_011814, APZ42_014490, APZ42_023129, APZ42_015020, APZ42_014810, APZ42_012431, APZ42_012191, APZ42_030949, APZ42_030975, APZ42_026605, APZ42_023448, APZ42_021946, APZ42_016872 -> Mixed, incl. PPM-type phosphatase-like domain, and Nucleotide-activated protein kinase complex
APZ42_019487, APZ42_021144, APZ42_033269, APZ42_021279, APZ42_010947, APZ42_023129, APZ42_014810, APZ42_030949, APZ42_030975, APZ42_023448, APZ42_021946, APZ42_016872 -> Mixed, incl. Nucleotide-activated protein kinase complex, and Peptidyl-threonine dephosphorylation
APZ42_019487, APZ42_021144, APZ42_033269, APZ42_021279, APZ42_010947, APZ42_023448, APZ42_016872 -> Mixed, incl. Nucleotide-activated protein kinase complex, and Activation of RAC1 downstream of NMDARs
APZ42_024246, APZ42_004897, APZ42_018873, APZ42_019802, APZ42_017911, APZ42_032290, APZ42_020697, APZ42_015493, APZ42_014695, APZ42_033118, APZ42_019803, APZ42_017912, APZ42_016902, APZ42_016480 -> Cytosolic large ribosomal subunit, and Ribosomal protein S5 domain 2-type fold, subgroup
APZ42_015879, APZ42_024487, APZ42_034294, APZ42_011850, APZ42_029201 -> Eukaryotic Translation Elongation
APZ42_013995, EOG090X03VW, APZ42_011334, APZ42_014889, EOG090X0OQY, APZ42_023620 -> Signal recognition particle
APZ42_014067, APZ42_016292, APZ42_023540, APZ42_022678, APZ42_016300, APZ42_015935, APZ42_022986, APZ42_023441, EOG090X0AU0, APZ42_033667, EOG090X0491, APZ42_016582, EOG090X0BWZ, APZ42_028240, APZ42_023529, APZ42_033695, EOG090X0665, APZ42_022928, APZ42_017450, APZ42_007247, APZ42_017989, APZ42_019848, APZ42_015740, APZ42_015701, APZ42_014869, EOG090X0AVX, APZ42_015140, APZ42_014158, EOG090X01UY, APZ42_012512, APZ42_011949, APZ42_011331, APZ42_007756, APZ42_000851, APZ42_033425, APZ42_032404, APZ42_032180, APZ42_031817, APZ42_030309, EOG090X05QT, APZ42_027867, APZ42_027293, APZ42_024644, APZ42_024489, EOG090X06SH, APZ42_023137, APZ42_021152, APZ42_020924, APZ42_020215, APZ42_018619, APZ42_018838, APZ42_018583, APZ42_018189, APZ42_017577, APZ42_017652 -> Translation initiation factor activity, and Positive regulation of mRNA splicing, via spliceosome
APZ42_014067, APZ42_016292, APZ42_023540, APZ42_022678, APZ42_015935, EOG090X0AU0, APZ42_033667, EOG090X0491, APZ42_016582, EOG090X0BWZ, APZ42_023529, EOG090X0665, APZ42_022928, APZ42_007247, APZ42_017989, APZ42_019848, APZ42_015740, APZ42_015701, APZ42_014869, APZ42_015140, APZ42_014158, EOG090X01UY, APZ42_012512, APZ42_011949, APZ42_011331, APZ42_007756, APZ42_000851, APZ42_033425, APZ42_032404, APZ42_032180, APZ42_031817, APZ42_030309, EOG090X05QT, APZ42_027867, APZ42_024489, EOG090X06SH, APZ42_023137, APZ42_021152, APZ42_020215, APZ42_018838, APZ42_018583, APZ42_018189, APZ42_017577, APZ42_017652 -> Translation initiation factor activity, and Positive regulation of mRNA splicing, via spliceosome
APZ42_014067, APZ42_016292, APZ42_022678, APZ42_015935, EOG090X0AU0, APZ42_033667, EOG090X0491, APZ42_016582, EOG090X0BWZ, APZ42_023529, EOG090X0665, APZ42_022928, APZ42_007247, APZ42_017989, APZ42_019848, APZ42_015740, APZ42_014869, APZ42_015140, APZ42_014158, EOG090X01UY, APZ42_011949, APZ42_000851, APZ42_033425, APZ42_032404, APZ42_032180, APZ42_031817, EOG090X05QT, APZ42_027867, APZ42_024489, EOG090X06SH, APZ42_023137, APZ42_021152, APZ42_020215, APZ42_018838, APZ42_018583, APZ42_018189, APZ42_017577, APZ42_017652 -> Translation initiation factor activity, and Positive regulation of mRNA splicing, via spliceosome
APZ42_014067, APZ42_016292, APZ42_022678, APZ42_015935, EOG090X0AU0, APZ42_033667, EOG090X0491, APZ42_016582, EOG090X0BWZ, APZ42_023529, EOG090X0665, APZ42_022928, APZ42_017989, APZ42_019848, APZ42_015740, APZ42_014869, APZ42_015140, APZ42_014158, EOG090X01UY, APZ42_032404, APZ42_032180, EOG090X05QT, APZ42_027867, APZ42_024489, EOG090X06SH, APZ42_023137, APZ42_021152, APZ42_020215, APZ42_018838, APZ42_018583, APZ42_018189, APZ42_017577, APZ42_017652 -> Cytoplasmic translational initiation, and Initiation factor 4G
APZ42_014067, APZ42_016292, APZ42_022678, APZ42_015935, EOG090X0AU0, EOG090X0491, APZ42_016582, EOG090X0BWZ, EOG090X0665, APZ42_022928, APZ42_017989, APZ42_019848, EOG090X01UY, APZ42_032404, EOG090X05QT, APZ42_027867, APZ42_024489, EOG090X06SH, APZ42_023137, APZ42_018838, APZ42_017652 -> Eukaryotic 43S preinitiation complex, and Formation of translation preinitiation complex
APZ42_016292, APZ42_022678, EOG090X0AU0, EOG090X0491, APZ42_016582, EOG090X0BWZ, EOG090X0665, APZ42_022928, APZ42_017989, APZ42_019848, EOG090X01UY, APZ42_032404, EOG090X05QT, APZ42_027867, APZ42_024489, EOG090X06SH -> Eukaryotic 43S preinitiation complex
APZ42_022678, EOG090X0AU0, EOG090X0491, APZ42_016582, APZ42_022928, APZ42_017989, EOG090X01UY, APZ42_024489, EOG090X06SH -> Eukaryotic translation initiation factor 3 complex
APZ42_016292, APZ42_019848, APZ42_032404, EOG090X05QT, APZ42_027867 -> Eukaryotic 43S preinitiation complex
APZ42_033667, APZ42_023529, APZ42_015740, APZ42_014869, APZ42_015140, APZ42_014158, APZ42_032180, APZ42_021152, APZ42_020215, APZ42_018583, APZ42_017577 -> ISG15 antiviral mechanism, and RNA strand-exchange activity
APZ42_033667, APZ42_023529, APZ42_015140, APZ42_014158, APZ42_021152, APZ42_018583 -> ISG15 antiviral mechanism
APZ42_016300, APZ42_022986, APZ42_023441, APZ42_028240, APZ42_033695, APZ42_017450, EOG090X0AVX, APZ42_027293, APZ42_024644, APZ42_020924, APZ42_018619 -> Recycling of eIF2:GDP, and Histidyl-tRNA synthetase
APZ42_016300, APZ42_022986, APZ42_017450, APZ42_024644, APZ42_020924 -> Eukaryotic translation initiation factor 2B complex
EOG090X0C5B, APZ42_015625, APZ42_032060, EOG090X0F6V, APZ42_023902 -> ZC3H15/TMA46 family, C-terminal, and GTP binding protein, second domain
APZ42_028281, APZ42_014480, EOG090X05X9, APZ42_011608, EOG090X058P, APZ42_012839, APZ42_012184, EOG090X0IJO, APZ42_022727, APZ42_032181, APZ42_024016, EOG090X0APJ, APZ42_033088, APZ42_030956, APZ42_026499, APZ42_023838, APZ42_012038, APZ42_032634, APZ42_019015, APZ42_011254, APZ42_028034, APZ42_034378, EOG090X05X4, APZ42_020761, APZ42_015790, APZ42_015928, APZ42_007546, APZ42_001768, APZ42_033700, APZ42_032779, APZ42_030796, APZ42_030862, APZ42_028066, APZ42_027188, APZ42_026973, APZ42_025579, APZ42_024627, APZ42_023951, APZ42_022577, EOG090X09DZ, APZ42_020869, APZ42_018784, APZ42_017697, APZ42_017444, APZ42_016487 -> Small-subunit processome, and RNA 3-terminal phosphate cyclase
APZ42_028281, APZ42_014480, EOG090X05X9, APZ42_011608, EOG090X058P, APZ42_012839, APZ42_012184, EOG090X0IJO, APZ42_022727, APZ42_032181, APZ42_024016, EOG090X0APJ, APZ42_033088, APZ42_030956, APZ42_026499, APZ42_012038, APZ42_032634, APZ42_019015, APZ42_028034, APZ42_034378, EOG090X05X4, APZ42_020761, APZ42_015790, APZ42_015928, APZ42_007546, APZ42_001768, APZ42_033700, APZ42_032779, APZ42_030862, APZ42_028066, APZ42_027188, APZ42_026973, APZ42_024627, APZ42_023951, APZ42_022577, EOG090X09DZ, APZ42_020869, APZ42_018784, APZ42_017444, APZ42_016487 -> Small-subunit processome, and Ribosome biogenesis in eukaryotes
APZ42_028281, APZ42_014480, EOG090X05X9, EOG090X058P, APZ42_012839, APZ42_012184, EOG090X0IJO, APZ42_032181, APZ42_024016, EOG090X0APJ, APZ42_030956, APZ42_026499, APZ42_012038, APZ42_032634, APZ42_019015, APZ42_034378, EOG090X05X4, APZ42_020761, APZ42_015928, APZ42_007546, APZ42_033700, APZ42_032779, APZ42_030862, APZ42_028066, APZ42_027188, APZ42_026973, APZ42_024627, APZ42_023951, APZ42_022577, EOG090X09DZ, APZ42_020869, APZ42_018784, APZ42_017444, APZ42_016487 -> Small-subunit processome, and Endonucleolytic cleavage involved in rRNA processing
APZ42_028281, EOG090X05X9, EOG090X058P, APZ42_012839, APZ42_012184, EOG090X0IJO, APZ42_032181, APZ42_024016, APZ42_030956, APZ42_026499, APZ42_012038, APZ42_032634, APZ42_019015, APZ42_034378, EOG090X05X4, APZ42_015928, APZ42_033700, APZ42_032779, APZ42_027188, APZ42_026973, APZ42_023951, APZ42_022577, APZ42_020869, APZ42_017444, APZ42_016487 -> Small-subunit processome, and Endonucleolytic cleavage involved in rRNA processing
APZ42_028281, EOG090X05X9, EOG090X058P, APZ42_012839, APZ42_012184, APZ42_032181, APZ42_024016, APZ42_030956, APZ42_026499, APZ42_012038, APZ42_019015, APZ42_034378, EOG090X05X4, APZ42_015928, APZ42_032779, APZ42_026973, APZ42_023951, APZ42_022577, APZ42_017444, APZ42_016487 -> 90S preribosome, and Box C/D RNP complex
EOG090X05X9, EOG090X058P, APZ42_024016, APZ42_026499, APZ42_012038, APZ42_019015, APZ42_034378, EOG090X05X4, APZ42_015928, APZ42_032779, APZ42_026973, APZ42_023951, APZ42_017444, APZ42_016487 -> Mixed, incl. Pwp2p-containing subcomplex of 90S preribosome, and t-UTP complex
EOG090X05X9, APZ42_026499, APZ42_019015, APZ42_034378, APZ42_015928, APZ42_032779, APZ42_026973 -> Pwp2p-containing subcomplex of 90S preribosome, and U3 snoRNA binding
EOG090X0IJO, APZ42_032634, APZ42_033700, APZ42_027188, APZ42_020869 -> Mixed, incl. NUC153 domain, and Sas10/Utp3/C1D
APZ42_014480, APZ42_020761, APZ42_007546, APZ42_024627, APZ42_018784 -> Mixed, incl. Suppressor of forked, and Ribosomal protein S4/S9, N-terminal
APZ42_032645, APZ42_023764, APZ42_023314, EOG090X09DD, APZ42_027194, APZ42_016064, APZ42_030268, EOG090X0CWA, APZ42_015168, APZ42_029500, APZ42_027208, APZ42_022994 -> Nuclear exosome (RNase complex)
APZ42_032645, APZ42_023764, APZ42_023314, EOG090X09DD, APZ42_016064, APZ42_030268, APZ42_015168 -> U4 snRNA 3-end processing
APZ42_015746, APZ42_001667, APZ42_015593, APZ42_008735, APZ42_007861, APZ42_007562, APZ42_005066, APZ42_032934, APZ42_030677, APZ42_029759, APZ42_020453 -> Mixed, incl. Zygotic determination of anterior/posterior axis, embryo, and BRCA1-associated protein 2
APZ42_028036, APZ42_026384, APZ42_029822, APZ42_017568, EOG090X05RM, APZ42_017731, APZ42_012848, APZ42_030689, APZ42_026408, APZ42_026059 -> Mixed, incl. RNA helicase, DEAD-box type, Q motif, and NUC153 domain
APZ42_028036, APZ42_017568, EOG090X05RM, APZ42_012848, APZ42_026059 -> Mixed, incl. Krr1, KH1 domain, and Positive regulation of cellular respiration
APZ42_008735, APZ42_007861, APZ42_007562, APZ42_005066, APZ42_030677 -> Mixed, incl. BRCA1-associated protein 2, and Fibroblast growth factor receptor binding
APZ42_028360, APZ42_014295, APZ42_033480, EOG090X07H9, APZ42_020224, APZ42_025704, APZ42_023490, APZ42_026685, EOG090X02QX, APZ42_020653, APZ42_017641, APZ42_022564, APZ42_013624, APZ42_012620, APZ42_017520, APZ42_029158, APZ42_015390, APZ42_016660, EOG090X0F8M, EOG090X0EWC, EOG090X0BJA, APZ42_013947, APZ42_015018, APZ42_008340, EOG090X05E6, APZ42_015737, APZ42_016091, APZ42_014833, APZ42_015380, APZ42_015421, APZ42_015426, EOG090X06E3, APZ42_013259, APZ42_012733, APZ42_012518, APZ42_001512, APZ42_000935, APZ42_034480, APZ42_033798, APZ42_033665, APZ42_033471, APZ42_032025, APZ42_031690, APZ42_031508, APZ42_031072, APZ42_029236, APZ42_026098, APZ42_024495, APZ42_023871, APZ42_022290, APZ42_022381, APZ42_022572, APZ42_022003, APZ42_021808, APZ42_021814, APZ42_019571, APZ42_019130, APZ42_018840, APZ42_018560, APZ42_016663 -> Ribosomal large subunit biogenesis, and ATP-dependent RNA helicase DEAD-box, conserved site
APZ42_028360, APZ42_014295, APZ42_033480, EOG090X07H9, APZ42_020224, APZ42_025704, APZ42_026685, EOG090X02QX, APZ42_020653, APZ42_017641, APZ42_022564, APZ42_013624, APZ42_012620, APZ42_029158, APZ42_015390, APZ42_016660, EOG090X0F8M, EOG090X0EWC, EOG090X0BJA, APZ42_013947, APZ42_015018, APZ42_008340, EOG090X05E6, APZ42_015380, APZ42_015421, APZ42_015426, EOG090X06E3, APZ42_013259, APZ42_012518, APZ42_001512, APZ42_000935, APZ42_034480, APZ42_033798, APZ42_033665, APZ42_033471, APZ42_032025, APZ42_031690, APZ42_031508, APZ42_031072, APZ42_029236, APZ42_026098, APZ42_024495, APZ42_023871, APZ42_022290, APZ42_022381, APZ42_022572, APZ42_022003, APZ42_021808, APZ42_021814, APZ42_019130, APZ42_018840, APZ42_018560, APZ42_016663 -> Ribosomal large subunit biogenesis, and Circularly permuted (CP)-type guanine nucleotide-binding (G) domain
